# Fatty acid biosynthesis - Lentilactobacillus curieae
KEGG pathway lcu00061
Organism: Lentilactobacillus curieae (Prokaryotes > Bacteria > Bacilli > Lentilactobacillus)
Projected from a reference pathway through KEGG orthologs, so not all of it need apply to this organism.
Class: Metabolism > Lipid metabolism

Fatty acid biosynthesis, elongation (module M00083, complete in this genome):
(1) Acetyl-[acyl-carrier protein] + Malonyl-[acyl-carrier protein] => Acetoacetyl-[acp]. Acetyl-[acyl-carrier protein] + Malonyl-[acyl-carrier protein] <=> Acetoacetyl-[acp] + CO2 + Acyl-carrier protein (R04355, EC 2.3.1.179). Catalysed by 3-oxoacyl-[acyl-carrier-protein] synthase II: PL11_006790.
(2) Acetoacetyl-[acp] <=> (3R)-3-Hydroxybutanoyl-[acyl-carrier protein]. (3R)-3-Hydroxybutanoyl-[acyl-carrier protein] + NADP+ <=> Acetoacetyl-[acp] + NADPH + H+ (R04533, EC 1.1.1.100). Catalysed by 3-oxoacyl-[acyl-carrier protein] reductase: PL11_006785.
(3) (3R)-3-Hydroxybutanoyl-[acyl-carrier protein] <=> But-2-enoyl-[acyl-carrier protein]. (3R)-3-Hydroxybutanoyl-[acyl-carrier protein] <=> But-2-enoyl-[acyl-carrier protein] + H2O (R04428, EC 4.2.1.59). Catalysed by 3-hydroxyacyl-[acyl-carrier-protein] dehydratase: PL11_006760, PL11_006800.
(4) But-2-enoyl-[acyl-carrier protein] <=> Butyryl-[acp]. Butyryl-[acp] + NAD+ <=> But-2-enoyl-[acyl-carrier protein] + NADH + H+ (R04429, EC 1.3.1.9). Catalysed by enoyl-[acyl-carrier protein] reductase I: PL11_006820. Alternatively: Butyryl-[acp] + NADP+ <=> But-2-enoyl-[acyl-carrier protein] + NADPH + H+ (R04430, EC 1.3.1.10). Catalysed by enoyl-[acyl-carrier protein] reductase I: PL11_006820.
(5) Butyryl-[acp] + Malonyl-[acyl-carrier protein] => 3-Oxohexanoyl-[acp]. Butyryl-[acp] + Malonyl-[acyl-carrier protein] <=> 3-Oxohexanoyl-[acp] + CO2 + Acyl-carrier protein (R04952, EC 2.3.1.179). Catalysed by 3-oxoacyl-[acyl-carrier-protein] synthase II: PL11_006790.
(6) 3-Oxohexanoyl-[acp] <=> (3R)-3-Hydroxyhexanoyl-[acyl-carrier protein]. (3R)-3-Hydroxyhexanoyl-[acyl-carrier protein] + NADP+ <=> 3-Oxohexanoyl-[acp] + NADPH + H+ (R04953, EC 1.1.1.100). Catalysed by 3-oxoacyl-[acyl-carrier protein] reductase: PL11_006785.
(7) (3R)-3-Hydroxyhexanoyl-[acyl-carrier protein] <=> trans-Hex-2-enoyl-[acp]. (3R)-3-Hydroxyhexanoyl-[acyl-carrier protein] <=> trans-Hex-2-enoyl-[acp] + H2O (R04954, EC 4.2.1.59). Catalysed by 3-hydroxyacyl-[acyl-carrier-protein] dehydratase: PL11_006760, PL11_006800.
(8) trans-Hex-2-enoyl-[acp] <=> Hexanoyl-[acp]. Hexanoyl-[acp] + NAD+ <=> trans-Hex-2-enoyl-[acp] + NADH + H+ (R04955, EC 1.3.1.9). Catalysed by enoyl-[acyl-carrier protein] reductase I: PL11_006820. Alternatively: Hexanoyl-[acp] + NADP+ <=> trans-Hex-2-enoyl-[acp] + NADPH + H+ (R04956, EC 1.3.1.10). Catalysed by enoyl-[acyl-carrier protein] reductase I: PL11_006820.
(9) Hexanoyl-[acp] + Malonyl-[acyl-carrier protein] => 3-Oxooctanoyl-[acp]. Hexanoyl-[acp] + Malonyl-[acyl-carrier protein] <=> 3-Oxooctanoyl-[acp] + CO2 + Acyl-carrier protein (R04957, EC 2.3.1.179). Catalysed by 3-oxoacyl-[acyl-carrier-protein] synthase II: PL11_006790.
(10) 3-Oxooctanoyl-[acp] <=> (3R)-3-Hydroxyoctanoyl-[acyl-carrier protein]. (3R)-3-Hydroxyoctanoyl-[acyl-carrier protein] + NADP+ <=> 3-Oxooctanoyl-[acp] + NADPH + H+ (R04536, EC 1.1.1.100). Catalysed by 3-oxoacyl-[acyl-carrier protein] reductase: PL11_006785.
(11) (3R)-3-Hydroxyoctanoyl-[acyl-carrier protein] <=> trans-Oct-2-enoyl-[acp]. (3R)-3-Hydroxyoctanoyl-[acyl-carrier protein] <=> trans-Oct-2-enoyl-[acp] + H2O (R04537, EC 4.2.1.59). Catalysed by 3-hydroxyacyl-[acyl-carrier-protein] dehydratase: PL11_006760, PL11_006800.
(12) trans-Oct-2-enoyl-[acp] <=> Octanoyl-[acp]. Octanoyl-[acp] + NAD+ <=> trans-Oct-2-enoyl-[acp] + NADH + H+ (R04958, EC 1.3.1.9). Catalysed by enoyl-[acyl-carrier protein] reductase I: PL11_006820. Alternatively: Octanoyl-[acp] + NADP+ <=> trans-Oct-2-enoyl-[acp] + NADPH + H+ (R04959, EC 1.3.1.10). Catalysed by enoyl-[acyl-carrier protein] reductase I: PL11_006820.
(13) Octanoyl-[acp] + Malonyl-[acyl-carrier protein] => 3-Oxodecanoyl-[acp]. Octanoyl-[acp] + Malonyl-[acyl-carrier protein] <=> 3-Oxodecanoyl-[acp] + CO2 + Acyl-carrier protein (R04960, EC 2.3.1.179). Catalysed by 3-oxoacyl-[acyl-carrier-protein] synthase II: PL11_006790.
(14) 3-Oxodecanoyl-[acp] <=> (3R)-3-Hydroxydecanoyl-[acyl-carrier protein]. (3R)-3-Hydroxydecanoyl-[acyl-carrier protein] + NADP+ <=> 3-Oxodecanoyl-[acp] + NADPH (R04534, EC 1.1.1.100). Catalysed by 3-oxoacyl-[acyl-carrier protein] reductase: PL11_006785.
(15) (3R)-3-Hydroxydecanoyl-[acyl-carrier protein] <=> trans-Dec-2-enoyl-[acp]. (3R)-3-Hydroxydecanoyl-[acyl-carrier protein] <=> trans-Dec-2-enoyl-[acp] + H2O (R04535, EC 4.2.1.59). Catalysed by 3-hydroxyacyl-[acyl-carrier-protein] dehydratase: PL11_006760, PL11_006800.
(16) trans-Dec-2-enoyl-[acp] <=> Decanoyl-[acp]. Decanoyl-[acp] + NAD+ <=> trans-Dec-2-enoyl-[acp] + NADH + H+ (R04961, EC 1.3.1.9). Catalysed by enoyl-[acyl-carrier protein] reductase I: PL11_006820. Alternatively: Decanoyl-[acp] + NADP+ <=> trans-Dec-2-enoyl-[acp] + NADPH + H+ (R04962, EC 1.3.1.10). Catalysed by enoyl-[acyl-carrier protein] reductase I: PL11_006820.
(17) Decanoyl-[acp] + Malonyl-[acyl-carrier protein] => 3-Oxododecanoyl-[acp]. Decanoyl-[acp] + Malonyl-[acyl-carrier protein] <=> 3-Oxododecanoyl-[acp] + CO2 + Acyl-carrier protein (R04963, EC 2.3.1.179). Catalysed by 3-oxoacyl-[acyl-carrier-protein] synthase II: PL11_006790.
(18) 3-Oxododecanoyl-[acp] <=> (3R)-3-Hydroxydodecanoyl-[acyl-carrier protein]. (3R)-3-Hydroxydodecanoyl-[acyl-carrier protein] + NADP+ <=> 3-Oxododecanoyl-[acp] + NADPH + H+ (R04964, EC 1.1.1.100). Catalysed by 3-oxoacyl-[acyl-carrier protein] reductase: PL11_006785.
(19) (3R)-3-Hydroxydodecanoyl-[acyl-carrier protein] <=> trans-Dodec-2-enoyl-[acp]. (3R)-3-Hydroxydodecanoyl-[acyl-carrier protein] <=> trans-Dodec-2-enoyl-[acp] + H2O (R04965, EC 4.2.1.59). Catalysed by 3-hydroxyacyl-[acyl-carrier-protein] dehydratase: PL11_006760, PL11_006800.
(20) trans-Dodec-2-enoyl-[acp] <=> Dodecanoyl-[acyl-carrier protein]. Dodecanoyl-[acyl-carrier protein] + NAD+ <=> trans-Dodec-2-enoyl-[acp] + NADH + H+ (R04724, EC 1.3.1.9). Catalysed by enoyl-[acyl-carrier protein] reductase I: PL11_006820. Alternatively: Dodecanoyl-[acyl-carrier protein] + NADP+ <=> trans-Dodec-2-enoyl-[acp] + NADPH + H+ (R04725, EC 1.3.1.10). Catalysed by enoyl-[acyl-carrier protein] reductase I: PL11_006820.
(21) Dodecanoyl-[acyl-carrier protein] + Malonyl-[acyl-carrier protein] => 3-Oxotetradecanoyl-[acp]. Dodecanoyl-[acyl-carrier protein] + Malonyl-[acyl-carrier protein] <=> 3-Oxotetradecanoyl-[acp] + CO2 + Acyl-carrier protein (R04726, EC 2.3.1.179). Catalysed by 3-oxoacyl-[acyl-carrier-protein] synthase II: PL11_006790.
(22) 3-Oxotetradecanoyl-[acp] <=> (3R)-3-Hydroxytetradecanoyl-[acyl-carrier protein]. (3R)-3-Hydroxytetradecanoyl-[acyl-carrier protein] + NADP+ <=> 3-Oxotetradecanoyl-[acp] + NADPH + H+ (R04566, EC 1.1.1.100). Catalysed by 3-oxoacyl-[acyl-carrier protein] reductase: PL11_006785.
(23) (3R)-3-Hydroxytetradecanoyl-[acyl-carrier protein] <=> trans-Tetradec-2-enoyl-[acp]. (3R)-3-Hydroxytetradecanoyl-[acyl-carrier protein] <=> trans-Tetradec-2-enoyl-[acp] + H2O (R04568, EC 4.2.1.59). Catalysed by 3-hydroxyacyl-[acyl-carrier-protein] dehydratase: PL11_006760, PL11_006800.
(24) trans-Tetradec-2-enoyl-[acp] <=> Tetradecanoyl-[acp]. Tetradecanoyl-[acp] + NAD+ <=> trans-Tetradec-2-enoyl-[acp] + NADH + H+ (R04966, EC 1.3.1.9). Catalysed by enoyl-[acyl-carrier protein] reductase I: PL11_006820. Alternatively: Tetradecanoyl-[acp] + NADP+ <=> trans-Tetradec-2-enoyl-[acp] + NADPH + H+ (R04967, EC 1.3.1.10). Catalysed by enoyl-[acyl-carrier protein] reductase I: PL11_006820.
(25) Tetradecanoyl-[acp] + Malonyl-[acyl-carrier protein] => 3-Oxohexadecanoyl-[acp]. Tetradecanoyl-[acp] + Malonyl-[acyl-carrier protein] <=> 3-Oxohexadecanoyl-[acp] + CO2 + Acyl-carrier protein (R04968, EC 2.3.1.179). Catalysed by 3-oxoacyl-[acyl-carrier-protein] synthase II: PL11_006790.
(26) 3-Oxohexadecanoyl-[acp] <=> (3R)-3-Hydroxypalmitoyl-[acyl-carrier protein]. (3R)-3-Hydroxypalmitoyl-[acyl-carrier protein] + NADP+ <=> 3-Oxohexadecanoyl-[acp] + NADPH + H+ (R04543, EC 1.1.1.100). Catalysed by 3-oxoacyl-[acyl-carrier protein] reductase: PL11_006785.
(27) (3R)-3-Hydroxypalmitoyl-[acyl-carrier protein] <=> trans-Hexadec-2-enoyl-[acp]. (3R)-3-Hydroxypalmitoyl-[acyl-carrier protein] <=> trans-Hexadec-2-enoyl-[acp] + H2O (R04544, EC 4.2.1.59). Catalysed by 3-hydroxyacyl-[acyl-carrier-protein] dehydratase: PL11_006760, PL11_006800.
(28) trans-Hexadec-2-enoyl-[acp] <=> Hexadecanoyl-[acp]. Hexadecanoyl-[acp] + NAD+ <=> trans-Hexadec-2-enoyl-[acp] + NADH + H+ (R04969, EC 1.3.1.9). Catalysed by enoyl-[acyl-carrier protein] reductase I: PL11_006820. Alternatively: Hexadecanoyl-[acp] + NADP+ <=> trans-Hexadec-2-enoyl-[acp] + NADPH + H+ (R04970, EC 1.3.1.10). Catalysed by enoyl-[acyl-carrier protein] reductase I: PL11_006820.

Fatty acid biosynthesis, initiation (module M00082, complete in this genome):
(1) Acetyl-CoA <=> Malonyl-CoA. ATP + Acetyl-CoA + HCO3- <=> ADP + Orthophosphate + Malonyl-CoA (R00742, EC 6.4.1.2). Catalysed by acetyl-CoA carboxylase, biotin carboxylase subunit: PL11_002845, PL11_006805; acetyl-CoA carboxylase carboxyl transferase subunit alpha: PL11_006815; acetyl-CoA carboxylase carboxyl transferase subunit beta: PL11_006810; acetyl-CoA carboxylase biotin carboxyl carrier protein: PL11_002840, PL11_006795.
(2) Malonyl-CoA => Malonyl-[acyl-carrier protein]. Malonyl-CoA + Acyl-carrier protein <=> CoA + Malonyl-[acyl-carrier protein] (R01626, EC 2.3.1.39). Catalysed by [acyl-carrier-protein] S-malonyltransferase: PL11_006780.
(3) From the substrate of step 1: Acetyl-CoA => Acetyl-[acyl-carrier protein]. Reaction R01624. No gene is listed for this step.
(4) Acetyl-[acyl-carrier protein] + Malonyl-[acyl-carrier protein] => Acetoacetyl-[acp]. Reaction R04355 (PL11_006790), as in step 1 of module M00083.
Alternative to steps 3-4: Acetyl-CoA + Malonyl-[acyl-carrier protein] => Acetoacetyl-[acp]. Acetyl-CoA + Malonyl-[acyl-carrier protein] <=> Acetoacetyl-[acp] + CoA + CO2 (R10707, EC 2.3.1.180). Catalysed by 3-oxoacyl-[acyl-carrier-protein] synthase III: PL11_006770.

Further reactions:
Acyl-[acyl-carrier protein] + Malonyl-[acyl-carrier protein] => 3-Oxoacyl-[acyl-carrier protein]. Acyl-[acyl-carrier protein] + Malonyl-[acyl-carrier protein] <=> 3-Oxoacyl-[acyl-carrier protein] + CO2 + Acyl-carrier protein (R02768, EC 2.3.1.179). Catalysed by 3-oxoacyl-[acyl-carrier-protein] synthase II: PL11_006790.
3-Oxoacyl-[acyl-carrier protein] <=> (3R)-3-Hydroxyacyl-[acyl-carrier protein]. (3R)-3-Hydroxyacyl-[acyl-carrier protein] + NADP+ <=> 3-Oxoacyl-[acyl-carrier protein] + NADPH + H+ (R02767, EC 1.1.1.100). Catalysed by 3-oxoacyl-[acyl-carrier protein] reductase: PL11_006785.
(3R)-3-Hydroxyacyl-[acyl-carrier protein] <=> trans-2,3-Dehydroacyl-[acyl-carrier protein]. (3R)-3-Hydroxyacyl-[acyl-carrier protein] <=> trans-2,3-Dehydroacyl-[acyl-carrier protein] + H2O (R10208, EC 4.2.1.59). Catalysed by 3-hydroxyacyl-[acyl-carrier-protein] dehydratase: PL11_006760, PL11_006800.
trans-2,3-Dehydroacyl-[acyl-carrier protein] <=> Acyl-[acyl-carrier protein]. Acyl-[acyl-carrier protein] + NAD+ <=> trans-2,3-Dehydroacyl-[acyl-carrier protein] + NADH + H+ (R01403, EC 1.3.1.9). Catalysed by enoyl-[acyl-carrier protein] reductase I: PL11_006820.
trans-2,3-Dehydroacyl-[acyl-carrier protein] <=> Acyl-[acyl-carrier protein]. Acyl-[acyl-carrier protein] + NADP+ <=> trans-2,3-Dehydroacyl-[acyl-carrier protein] + NADPH + H+ (R01404, EC 1.3.1.10). Catalysed by enoyl-[acyl-carrier protein] reductase I: PL11_006820.
Hexadecanoyl-[acp] + Malonyl-[acyl-carrier protein] => 3-Oxostearoyl-[acp]. Hexadecanoyl-[acp] + Malonyl-[acyl-carrier protein] <=> 3-Oxostearoyl-[acp] + Acyl-carrier protein + CO2 (R07762, EC 2.3.1.179). Catalysed by 3-oxoacyl-[acyl-carrier-protein] synthase II: PL11_006790.
3-Oxostearoyl-[acp] <=> (3R)-3-Hydroxyoctadecanoyl-[acyl-carrier protein]. 3-Oxostearoyl-[acp] + NADPH + H+ <=> (3R)-3-Hydroxyoctadecanoyl-[acyl-carrier protein] + NADP+ (R07763, EC 1.1.1.100). Catalysed by 3-oxoacyl-[acyl-carrier protein] reductase: PL11_006785.
(3R)-3-Hydroxyoctadecanoyl-[acyl-carrier protein] <=> (2E)-Octadecenoyl-[acp]. (3R)-3-Hydroxyoctadecanoyl-[acyl-carrier protein] <=> (2E)-Octadecenoyl-[acp] + H2O (R07764, EC 2.3.1.-, 4.2.1.-). Catalysed by 3-hydroxyacyl-[acyl-carrier-protein] dehydratase: PL11_006760, PL11_006800.
(2E)-Octadecenoyl-[acp] <=> Octadecanoyl-[acyl-carrier protein]. (2E)-Octadecenoyl-[acp] + NADH + H+ <=> Octadecanoyl-[acyl-carrier protein] + NAD+ (R07765, EC 1.3.1.9). Catalysed by enoyl-[acyl-carrier protein] reductase I: PL11_006820.

Other genes on the map:
PL11_006775: acyl carrier protein [K02078]
PL11_008875: acyl carrier protein [K02078]

Modules complete in this genome:
Fatty acid biosynthesis, initiation (M00082)
Fatty acid biosynthesis, elongation (M00083)
